# Xylene degradation - Halosimplex litoreum
KEGG pathway hlt00622
Organism: Halosimplex litoreum (Prokaryotes > Archaea > Methanobacteriota > Halosimplex)
Derived from the reference map by orthology, which does not show that the pathway is active here.
Class: Metabolism > Xenobiotics biodegradation and metabolism

Reactions
4-Methylcatechol => 2-Hydroxy-5-methyl-cis,cis-muconic semialdehyde. 4-Methylcatechol + Oxygen <=> 2-Hydroxy-5-methyl-cis,cis-muconic semialdehyde (R05295, EC 1.13.11.2). Catalysed by catechol 2,3-dioxygenase: I7X12_12835.
2,3-Dihydroxytoluene => 2-Hydroxy-6-keto-2,4-heptadienoate. 2,3-Dihydroxytoluene + Oxygen <=> 2-Hydroxy-6-keto-2,4-heptadienoate (R04089, EC 1.13.11.2). Catalysed by catechol 2,3-dioxygenase: I7X12_12835.
